# Tyrosine metabolism - Bacillus vallismortis
KEGG pathway bvm00350
Organism: Bacillus vallismortis (Prokaryotes > Bacteria > Bacilli > Bacillus)
Genes are placed on KEGG's reference pathway by orthology. The organism may not use every step.
Class: Metabolism > Amino acid metabolism

Reactions
* L-Tyrosine <=> 3-(4-Hydroxyphenyl)pyruvate. L-Tyrosine + 2-Oxoglutarate <=> 3-(4-Hydroxyphenyl)pyruvate + L-Glutamate (R00734, EC 2.6.1.1, 2.6.1.9). Catalysed by aspartate aminotransferase: B9C48_10435; histidinol-phosphate aminotransferase: B9C48_10565; aspartate aminotransferase: B9C48_04890.
* 4-Hydroxyphenylacetate => 3,4-Dihydroxyphenylacetate. 4-Hydroxyphenylacetate + Oxygen + NADH + H+ <=> 3,4-Dihydroxyphenylacetate + NAD+ + H2O (R02698, EC 1.14.14.9). Catalysed by 4-hydroxyphenylacetate 3-monooxygenase: B9C48_01310.
* Succinate semialdehyde => Succinate. Succinate semialdehyde + NAD+ + H2O <=> Succinate + NADH + H+ (R00713, EC 1.2.1.16). Catalysed by succinate-semialdehyde dehydrogenase / glutarate-semialdehyde dehydrogenase: gabD (B9C48_02095).
* Succinate semialdehyde => Succinate. Succinate semialdehyde + NADP+ + H2O <=> Succinate + NADPH + H+ (R00714, EC 1.2.1.16, 1.2.1.79). Catalysed by succinate-semialdehyde dehydrogenase / glutarate-semialdehyde dehydrogenase: gabD.
* 3-Hydroxyphenylacetate => 3,4-Dihydroxyphenylacetate. 3-Hydroxyphenylacetate + Oxygen + NADH + H+ <=> 3,4-Dihydroxyphenylacetate + NAD+ + H2O (R03299, EC 1.14.14.9). Catalysed by 4-hydroxyphenylacetate 3-monooxygenase: B9C48_01310.
* 3,4-Dihydroxyphenylethyleneglycol <=> 3,4-Dihydroxymandelaldehyde. 3,4-Dihydroxyphenylethyleneglycol + NAD+ <=> 3,4-Dihydroxymandelaldehyde + NADH + H+ (R04880, EC 1.1.1.1). Catalysed by S-(hydroxymethyl)glutathione dehydrogenase / alcohol dehydrogenase: B9C48_01805, B9C48_02910; alcohol dehydrogenase, propanol-preferring: B9C48_08930.
